Organism: Nothoprocta ornata. Proteins placed by automatic annotation (unreviewed entries).

Sub-pathway: (S)-3-hydroxy-3-methylglutaryl-CoA from 3-isovaleryl-CoA
Step 1 of 3: isovaleryl-CoA dehydrogenase (EC 1.3.8.4); short-chain acyl-CoA dehydrogenase (EC 1.3.8.1). Genes: Ivd (NOTORN_R05719, A0A7K7BFZ7)
  3-methylbutanoyl-CoA + oxidized [electron-transfer flavoprotein] + H(+) = 3-methylbut-2-enoyl-CoA + reduced [electron-transfer flavoprotein] [RHEA:12276]
  hexanoyl-CoA + oxidized [electron-transfer flavoprotein] + H(+) = (2E)-hexenoyl-CoA + reduced [electron-transfer flavoprotein] [RHEA:43464]
  butanoyl-CoA + oxidized [electron-transfer flavoprotein] + H(+) = (2E)-butenoyl-CoA + reduced [electron-transfer flavoprotein] [RHEA:24004]
  pentanoyl-CoA + oxidized [electron-transfer flavoprotein] + H(+) = (2E)-pentenoyl-CoA + reduced [electron-transfer flavoprotein] [RHEA:43456]
Step 2 of 3: methylcrotonoyl-CoA carboxylase (EC 6.4.1.4). Genes: Mccc2 (NOTORN_R09920, A0A7K7B3F2), NOTORN_R09781 (A0A7K7B479)
  3-methylbut-2-enoyl-CoA + hydrogencarbonate + ATP = 3-methyl-(2E)-glutaconyl-CoA + ADP + phosphate + H(+) [RHEA:13589]

Pathway: L-leucine degradation (amino-acid degradation) in Nothoprocta ornata.
